Energy Metabolism in Planifilum fulgidum DSM 44945
Subsystem of EMBL GEMs Planifilum fulgidum DSM 44945, a genome-scale metabolic model of Planifilum fulgidum DSM 44945. It holds 4 reactions and 6 genes.
The model file names no subsystems; reactions are grouped by the subsystem or pathway that their identifiers have in BiGG, VMH, KEGG or MetaCyc, so a group may be only a fragment of its pathway.

- FADH2 + Menaquinone 8 -> FAD + Menaquinol 8 in the cytosol. Menaquinone:FAD oxidoreductase, encoded by WP_092036172.1 and WP_092037647.1 and WP_092037651.1.
- 2 Fe3+ [extracellular space] + Ubiquinol [cytosol] -> 2 Fe2+ [extracellular space] + 2 H+ [extracellular space] + Ubiquinone [cytosol]. Quinon:iron(III) oxidoreductase, no gene assigned.
- 2 H+ [cytosol] + H2 [cytosol] + Menaquinone 8 [cytosol] -> Menaquinol 8 [cytosol] + 2 H+ [extracellular space]. Hydrogenase (menaquinone8: 2 protons), encoded by WP_092039249.1 and WP_092039251.1 and WP_092039276.1.
- FADH2 + 2 NAD+ + Ferredoxin (reduced form 4:2) <-> FAD + 2 NADH + Ferredoxin (oxidized form 4:2) in the cytosol. NAD:FAD oxidoreductase, encoded by WP_092037647.1 and WP_092037651.1.

Genes: WP_092036172.1, WP_092037647.1, WP_092037651.1, WP_092039249.1, WP_092039251.1, WP_092039276.1